Thiamine metabolism - Corynebacterium hansenii
KEGG pathway chan00730
Organism: Corynebacterium hansenii (Prokaryotes > Bacteria > Actinomycetota > Corynebacterium)
Projected from a reference pathway through KEGG orthologs, so not all of it need apply to this organism.
Class: Metabolism > Metabolism of cofactors and vitamins

Thiamine biosynthesis, prokaryotes, AIR (+ DXP/glycine) => TMP/TPP (module M00895, partly present)
1) Sulfur-carrier protein => Adenylyl-[sulfur-carrier protein]. Reaction R07459. No gene is listed for this step.
2) Adenylyl-[sulfur-carrier protein] => Thiocarboxy-[sulfur-carrier protein]. Reaction R07461. No gene is listed for this step.
3) New starting compound: Glycine => Iminoglycine. Glycine + Oxygen <=> Iminoglycine + Hydrogen peroxide (R07463, EC 1.4.3.19). Catalysed by glycine oxidase: hcnC (CHAN_12640).
4) 1-Deoxy-D-xylulose 5-phosphate + Iminoglycine + Thiocarboxy-[sulfur-carrier protein] => 2-[(2R,5Z)-2-Carboxy-4-methylthiazol-5(2H)-ylidene]ethyl phosphate. 1-Deoxy-D-xylulose 5-phosphate + Iminoglycine + Thiocarboxy-[sulfur-carrier protein] <=> 2-[(2R,5Z)-2-Carboxy-4-methylthiazol-5(2H)-ylidene]ethyl phosphate + Sulfur-carrier protein + 2 H2O (R10247, EC 2.8.1.10). Catalysed by thiazole synthase: thiG (CHAN_12630).
5) 2-[(2R,5Z)-2-Carboxy-4-methylthiazol-5(2H)-ylidene]ethyl phosphate => 2-(2-Carboxy-4-methylthiazol-5-yl)ethyl phosphate. Reaction R09977. No gene is listed for this step.
6) New starting compound: Aminoimidazole ribotide => 4-Amino-2-methyl-5-(phosphooxymethyl)pyrimidine. Aminoimidazole ribotide + S-Adenosyl-L-methionine <=> 4-Amino-2-methyl-5-(phosphooxymethyl)pyrimidine + 5'-Deoxyadenosine + L-Methionine + Formate + CO (R03472, EC 4.1.99.17). Catalysed by phosphomethylpyrimidine synthase: thiC (CHAN_01760).
7) 4-Amino-2-methyl-5-(phosphooxymethyl)pyrimidine => 4-Amino-5-hydroxymethyl-2-methylpyrimidine diphosphate. ATP + 4-Amino-2-methyl-5-(phosphooxymethyl)pyrimidine <=> ADP + 4-Amino-5-hydroxymethyl-2-methylpyrimidine diphosphate (R04509, EC 2.7.4.7). Catalysed by hydroxymethylpyrimidine kinase / phosphomethylpyrimidine kinase / thiamine-phosphate diphosphorylase: thiD (CHAN_09500).
8) 4-Amino-5-hydroxymethyl-2-methylpyrimidine diphosphate + 2-(2-Carboxy-4-methylthiazol-5-yl)ethyl phosphate => Thiamin monophosphate. 4-Amino-5-hydroxymethyl-2-methylpyrimidine diphosphate + 2-(2-Carboxy-4-methylthiazol-5-yl)ethyl phosphate <=> Thiamin monophosphate + Diphosphate + CO2 (R10712, EC 2.5.1.3). Catalysed by thiamine-phosphate pyrophosphorylase: thiE (CHAN_12645); hydroxymethylpyrimidine kinase / phosphomethylpyrimidine kinase / thiamine-phosphate diphosphorylase: thiD.
9) Thiamin monophosphate => Thiamin diphosphate. ATP + Thiamin monophosphate <=> ADP + Thiamin diphosphate (R00617, EC 2.7.4.16). Catalysed by thiamine-monophosphate kinase: thiL (CHAN_05340).

Thiamine salvage pathway, HMP/HET => TMP (module M00899, partly present)
1) 5-(2-Hydroxyethyl)-4-methylthiazole => 4-Methyl-5-(2-phosphooxyethyl)thiazole. Reaction R04448. No gene is listed for this step.
2) New starting compound: 4-Amino-5-hydroxymethyl-2-methylpyrimidine => 4-Amino-2-methyl-5-(phosphooxymethyl)pyrimidine. ATP + 4-Amino-5-hydroxymethyl-2-methylpyrimidine <=> ADP + 4-Amino-2-methyl-5-(phosphooxymethyl)pyrimidine (R03471, EC 2.7.1.49). Catalysed by hydroxymethylpyrimidine kinase / phosphomethylpyrimidine kinase / thiamine-phosphate diphosphorylase: thiD.
3) 4-Amino-2-methyl-5-(phosphooxymethyl)pyrimidine => 4-Amino-5-hydroxymethyl-2-methylpyrimidine diphosphate. Reaction R04509 (thiD), as in step 7 of module M00895.
4) 4-Amino-5-hydroxymethyl-2-methylpyrimidine diphosphate + 4-Methyl-5-(2-phosphooxyethyl)thiazole => Thiamin monophosphate. 4-Amino-5-hydroxymethyl-2-methylpyrimidine diphosphate + 4-Methyl-5-(2-phosphooxyethyl)thiazole <=> Diphosphate + Thiamin monophosphate (R03223, EC 2.5.1.3). Catalysed by thiamine-phosphate pyrophosphorylase: thiE; hydroxymethylpyrimidine kinase / phosphomethylpyrimidine kinase / thiamine-phosphate diphosphorylase: thiD.

Further reactions
  Thiamin monophosphate => Thiamine. Thiamin monophosphate + H2O <=> Thiamine + Orthophosphate (R02135, EC 3.1.3.100). Catalysed by ribosome biogenesis GTPase / thiamine phosphate phosphatase: rsgA (CHAN_02775).
  Thiamin diphosphate => Thiamin monophosphate. Thiamin diphosphate + H2O <=> Thiamin monophosphate + Orthophosphate (R00615, EC 3.6.1.-). Catalysed by ribosome biogenesis GTPase / thiamine phosphate phosphatase: rsgA.
  Thiamin diphosphate => Thiamin triphosphate. Thiamin diphosphate + ADP <=> Thiamin triphosphate + AMP (R11319, EC 2.7.4.3). Catalysed by adenylate kinase: adk (CHAN_01960).
  D-Glyceraldehyde 3-phosphate + Pyruvate => 1-Deoxy-D-xylulose 5-phosphate. Pyruvate + D-Glyceraldehyde 3-phosphate <=> 1-Deoxy-D-xylulose 5-phosphate + CO2 (R05636, EC 2.2.1.7). Catalysed by 1-deoxy-D-xylulose-5-phosphate synthase: dxs (CHAN_06245).
  [Enzyme]-cysteine + L-Cysteine => [Enzyme]-S-sulfanylcysteine. [Enzyme]-cysteine + L-Cysteine <=> [Enzyme]-S-sulfanylcysteine + L-Alanine (R07460, EC 2.8.1.7). Catalysed by cysteine desulfurase: iscS (CHAN_04865).
